Pyridoxine 5'-phosphate biosynthesis in Campylobacter hyointestinalis subsp. hyointestinalis

Class: Cofactor biosynthesis. Proteins placed by automatic annotation (unreviewed entries).

Sub-pathway: pyridoxine 5'-phosphate from D-erythrose 4-phosphate
Step 3 of 5: phosphoserine transaminase (EC 2.6.1.52). Genes: serC (ERS686654_01316, A0A0S4S823)
  4-(phosphooxy)-L-threonine + 2-oxoglutarate = (R)-3-hydroxy-2-oxo-4-phosphooxybutanoate + L-glutamate [RHEA:16573]
  O-phospho-L-serine + 2-oxoglutarate = 3-phosphooxypyruvate + L-glutamate [RHEA:14329]
Step 4 of 5: 4-hydroxythreonine-4-phosphate dehydrogenase (EC 1.1.1.262). Genes: pdxA (ERS686654_00267, A0A0S4RHJ6)
  4-(phosphooxy)-L-threonine + NAD(+) = 3-amino-2-oxopropyl phosphate + CO2 + NADH [RHEA:32275]
Step 5 of 5: pyridoxine 5'-phosphate synthase (EC 2.6.99.2). Genes: pdxJ (ERS686654_00268, A0A0S4R992)
  3-amino-2-oxopropyl phosphate + 1-deoxy-D-xylulose 5-phosphate = pyridoxine 5'-phosphate + phosphate + 2 H2O + H(+) [RHEA:15265]
